A KEGG organism pathway
Organism: Pseudomonas eucalypticola (Prokaryotes > Bacteria > other Gammaproteobacteria > Pseudomonas)
Derived from the reference map by orthology, which does not show that the pathway is active here.

[Reactions]
  Chloranil => Tetrachlorohydroquinone. Tetrachlorohydroquinone + NAD+ <=> Chloranil + NADH + H+ (R11585, EC 1.1.1.404). Catalysed by tetrachlorobenzoquinone reductase: HWQ56_28435.
  2-Chloromaleylacetate => 2-Maleylacetate. 2-Chloromaleylacetate + NADH <=> 2-Maleylacetate + NAD+ + Cl- (R05355, EC 1.3.1.32). Catalysed by maleylacetate reductase: HWQ56_18970.
  Benzene-1,2,4-triol => 2-Maleylacetate. Benzene-1,2,4-triol + Oxygen <=> 2-Maleylacetate (R03891, EC 1.13.11.37). Catalysed by hydroxyquinol 1,2-dioxygenase: HWQ56_18940, HWQ56_18960.
  2,5-Dichloro-4-oxohex-2-enedioate => 2-Chloro-3-oxoadipate. 2,5-Dichloro-4-oxohex-2-enedioate + 2 NADH + 2 H+ <=> 2-Chloro-3-oxoadipate + Hydrochloric acid + 2 NAD+ (R06848, EC 1.3.1.32). Catalysed by maleylacetate reductase: HWQ56_18970.
  Chloroacetic acid => Glycolate. Chloroacetic acid + H2O <=> Glycolate + Hydrochloric acid (R05287, EC 3.8.1.2). Catalysed by 2-haloacid dehalogenase: HWQ56_16995.
  4-Chlorocatechol => 3-Chloro-cis,cis-muconate. 4-Chlorocatechol + Oxygen <=> 3-Chloro-cis,cis-muconate (R04258, EC 1.13.11.1). Catalysed by catechol 1,2-dioxygenase: catA (HWQ56_24485).
  3-Chloro-cis,cis-muconate => Protoanemonin. 3-Chloro-cis,cis-muconate <=> Protoanemonin + Hydrochloric acid + CO2 (R05390, EC 5.5.1.1). Catalysed by muconate cycloisomerase: HWQ56_24475.
  Tetrachlorocatechol => Tetrachloro-cis,cis-muconate. Tetrachlorocatechol + Oxygen <=> Tetrachloro-cis,cis-muconate (R09134, EC 1.13.11.1). Catalysed by catechol 1,2-dioxygenase: catA.
  2,3,5-Trichloromaleylacetate => 2,4-Dichloro-3-oxoadipate. 2,3,5-Trichloromaleylacetate + 2 NADH + 2 H+ <=> 2,4-Dichloro-3-oxoadipate + 2 NAD+ + Hydrochloric acid (R09137, EC 1.3.1.32). Catalysed by maleylacetate reductase: HWQ56_18970.
  2,3,5-Trichloromaleylacetate => 2,4-Dichloro-3-oxoadipate. 2,3,5-Trichloromaleylacetate + 2 NADPH + 2 H+ <=> 2,4-Dichloro-3-oxoadipate + 2 NADP+ + Hydrochloric acid (R09138, EC 1.3.1.32). Catalysed by maleylacetate reductase: HWQ56_18970.

[Compounds on the reference map, across all species]
CO2; Succinate; Catechol; Phenol; Glycolate; Hydroquinone; 2-Hydroxymuconate semialdehyde; Benzene; 4-Chlorophenol; 2-Maleylacetate; 4-Chlorocatechol; Pentachlorophenol; 2,4-Dichlorophenol; Benzene-1,2,4-triol; 3,5-Dichlorocatechol; Tetrachlorohydroquinone; 2-Chloro-cis,cis-muconate; 3-Chloro-cis,cis-muconate; 2,4-Dichlorophenoxyacetate; 2,4-Dichloro-cis,cis-muconate; cis-1,2-Dihydrobenzene-1,2-diol; cis-4-Carboxymethylenebut-2-en-4-olide; 2-Chloro-2,5-dihydro-5-oxofuran-2-acetate; cis-2-Chloro-4-carboxymethylenebut-2-en-1,4-olide; trans-2-Chloro-4-carboxymethylenebut-2-en-1,4-olide; 3-Chlorocatechol; 6-Chlorobenzene-1,2,4-triol; 2-Chloromaleylacetate; 1,2,4-Trichlorobenzene; gamma-Pentachlorocyclohexene; 1,3,4,6-Tetrachloro-1,4-cyclohexadiene; 2,4,5-Trichloro-2,5-cyclohexadiene-1-ol; 2,5-Dichloro-2,5-cyclohexadiene-1,4-diol; 2,5-Dichlorohydroquinone; Chlorohydroquinone; 2,5-Dichlorophenol; cis,cis-4-Hydroxymuconic semialdehyde; Chloroacetic acid; beta-1,2,3,4,5,6-Hexachlorocyclohexane; delta-3,4,5,6-Tetrachlorocyclohexene; Chlorobenzene; Lindane; 4-Chlorophenoxyacetate; 5-Chloro-2-hydroxymuconic semialdehyde; Protoanemonin; cis-Acetylacrylate; 1,4-Dichlorobenzene; 3,6-Dichloro-cis-1,2-dihydroxycyclohexa-3,5-diene; 3,6-Dichlorocatechol; 2,5-Dichloro-cis,cis-muconate; 2,6-Dichlorophenol; 2,6-Dichlorohydroquinone; 2,4,6-Trichlorophenol; 2,3,6-Trichlorohydroquinone; 2,4,5-Trichlorophenoxyacetic acid; 2,4,5-Trichlorophenol; 5-Chloro-1,2,4-trihydroxybenzene; 2-Hydroxy-1,4-benzoquinone; 5,6-Dichloro-1,3-cyclohexadiene; 3,4,6-Trichlorocatechol; 3,4,6-Trichloro-cis-1,2-dihydroxycyclohexa-3,5-diene; 2,3,5-Trichloro-cis,cis-muconate; 2,5-Dichloro-carboxymethylenebut-2-en-4-olide; 2,5-Dichloro-4-oxohex-2-enedioate; 2-Chloro-3-oxoadipate; 3-Chloro-cis-1,2-dihydroxycyclohexa-3,5-diene; trans-4-Carboxymethylenebut-2-en-4-olide; 2,4-Dichloroaniline; 4-Chloroaniline; beta-2,3,4,5,6-Pentachlorocyclohexanol; beta-2,3,5,6-Tetrachloro-1,4-cyclohexanediol; 3-Chloro-2-hydroxymuconic semialdehyde; 1,2,3,4-Tetrachlorobenzene; cis-Chlorobenzene dihydrodiol; Tetrachlorocatechol; Tetrachloro-cis,cis-muconate; 2,3,5-Trichlorodienelactone; 2,3,5-Trichloromaleylacetate; 2,4-Dichloro-3-oxoadipate; Chloranil; 2,6-Dichloro-p-benzoquinone; 2,5-Dichloro-p-benzoquinone; 5-Chloro-2-hydroxy-p-benzoquinone

This pathway is Chlorocyclohexane and chlorobenzene degradation - Pseudomonas eucalypticola.
KEGG pathway pez00361
Class: Metabolism > Xenobiotics biodegradation and metabolism

[Related pathways]
  Citrate cycle (TCA cycle); Benzoate degradation; Glyoxylate and dicarboxylate metabolism
